Organism: Inquilinus limosus. Proteins placed by automatic annotation (unreviewed entries).

Sub-pathway: (S)-3-hydroxy-3-methylglutaryl-CoA from (R)-mevalonate
Step 1 of 1: hydroxymethylglutaryl-CoA reductase (EC 1.1.1.88). Genes: BWR60_23805 (A0A211ZH95)
  (R)-mevalonate + 2 NAD(+) + CoA = (3S)-3-hydroxy-3-methylglutaryl-CoA + 2 NADH + 2 H(+) [RHEA:14833]

Pathway: (R)-mevalonate degradation (metabolic intermediate metabolism) in Inquilinus limosus.
